Organism: Erigeron canadensis
Source: MapMan bin assignment (PLAZA 5.0)

N-linked (54):
ECA232G1166, ECA232G1948, ECA232G2013, ECA232G2508, ECA232G2837, ECA232G3005, ECA232G3011, ECA232G3839, ECA232G4191, ECA232G4285, ECA233G2626, ECA233G3512, ECA233G3904, ECA233G4878, ECA233G5682, ECA234G0898, ECA234G1180, ECA234G1503, ECA234G1558, ECA234G2079, ECA234G3589, ECA234G4064, ECA234G4136, ECA236G0403, ECA236G1181,
ECA236G1487, ECA236G3626, ECA236G3831, ECA236G3940, ECA236G4263, ECA236G4460, ECA238G0311, ECA238G1173, ECA238G1291, ECA238G1708, ECA238G2186, ECA238G2661, ECA238G4598, ECA238G4792, ECA240G0094, ECA240G0250, ECA240G0984, ECA240G2790, ECA240G4584, ECA246G0289, ECA246G0855, ECA246G3822, ECA246G4064, ECA247G0768, ECA247G0983,
ECA248G3024, ECA248G3380, ECA248G3406, ECA248G3913

O-linked (15):
ECA238G1719, ECA236G1190, ECA232G4440, ECA232G4221, ECA236G2123, ECA232G1391, ECA247G2408, ECA240G1252, ECA246G5338, ECA246G1310, ECA238G2410, ECA236G3012, ECA236G3219, ECA233G5357, ECA292G0001

C-linked (1):
ECA246G1680

MapMan bin: Protein modification > glycosylation
Identifier: 18.1
Parent bin: Protein modification
Child terms with annotated genes: Protein modification > glycosylation > N-linked glycosylation (54); Protein modification > glycosylation > O-linked glycosylation (15); Protein modification > glycosylation > C-linked glycosylation (1)
